AGORA2 Lactobacillus dextrinicus DSM 20335: Folate metabolism
Organism: Lactobacillus dextrinicus DSM 20335
14 reactions and 8 genes.
Reactions are grouped by the subsystem they have in other AGORA2 strains.

1. dihydrofolate synthase, EC 6.3.2.12
   ATP + Dihydropteroate + L-glutamate → ADP + 7,8-Dihydrofolate + H+ + phosphate  (cytoplasm)
   Genes: FC84_RS00925 and FC84_RS00925

2. dihydrofolate reductase, EC 1.5.1.3
   7,8-Dihydrofolate + NADP+ ⇌ Folate + NADPH  (cytoplasm)
   Genes: FC84_RS02570 or FC84_RS08175

3. Dihydrofolate Reductase, EC 1.5.1.3
   7,8-Dihydrofolate + H+ + NADPH ⇌ NADP+ + 5,6,7,8-Tetrahydrofolate  (cytoplasm)
   Genes: FC84_RS08175 or FC84_RS02570

4. TetrahydrofolateL-glutamate gamma-ligase (ADP-forming), EC 6.3.2.17
   ATP + L-glutamate + 5,6,7,8-Tetrahydrofolate → ADP + H+ + phosphate + Tetrahydrofolyl-[Glu](2)  (cytoplasm)
   Genes: FC84_RS00925 and FC84_RS00925

5. Formate-Tetrahydrofolate Ligase, EC 6.3.2.17
   ATP + Formate + 5,6,7,8-Tetrahydrofolate → 10-Formyltetrahydrofolate + ADP + phosphate  (cytoplasm)
   Genes: FC84_RS02830 or FC84_RS07375

6. Folylpolyglutamate Synthetase (10Fthf), EC 6.3.2.17
   10-Formyltetrahydrofolate + ATP + 4 L-glutamate → 10-formyltetrahydrofolate-[Glu](5) + ADP + 3 H2O + H+ + phosphate  (cytoplasm)
   Genes: FC84_RS00925 and FC84_RS00925

7. Methenyltetrahydrofolate Cyclohydrolase, EC 3.5.4.9
   H2O + 5,10-Methenyltetrahydrofolate ⇌ 10-Formyltetrahydrofolate + H+  (cytoplasm)
   Genes: FC84_RS07375 or FC84_RS02830 or (FC84_RS01665 and FC84_RS01665)

8. 5-Formethyltetrahydrofolate Cyclo-Ligase, EC 6.3.3.2
   5-formyltetrahydrofolate(2-) + ATP → ADP + 5,10-Methenyltetrahydrofolate + phosphate  (cytoplasm)
   Genes: FC84_RS01575

9. Methylenetetrahydrofolate Dehydrogenase (NADP), EC 1.5.1.5
   5,10-Methylenetetrahydrofolate + NADP+ ⇌ 5,10-Methenyltetrahydrofolate + NADPH  (cytoplasm)
   Genes: FC84_RS01665 and FC84_RS01665

10. methylenetetrahydrofolate reductase NADPH2, EC 1.5.1.20
   5-Methyltetrahydrofolate + NADP+ ⇌ 2 H+ + 5,10-Methylenetetrahydrofolate + NADPH  (cytoplasm)

11. GTP 7, 8-8, 9-Dihydrolase, EC 3.5.4.16
   GTP + H2O → Formamidopyrimidine nucleoside triphosphate  (cytoplasm)
   Genes: FC84_RS07655

12. Formamidopyrimidine Nucleoside Triphosphate 7, 8-8, 9-Dihydrolase, EC 3.5.4.16
   Formamidopyrimidine nucleoside triphosphate + H2O → 2,5-Diaminopyrimidine nucleoside triphosphate + Formate + H+  (cytoplasm)
   Genes: FC84_RS07655

13. GTP 7, 8-8, 9-Dihydrolase, EC 3.5.4.16
   2,5-Diaminopyrimidine nucleoside triphosphate → 2,5-Diamino-6-(5-triphosphoryl-3,4-trihydroxy-2-oxopentyl)- amino-4-oxopyrimidine  (cytoplasm)
   Genes: FC84_RS07655

14. 2-Amino-4-Hydroxy-6- (Erythro-1, 2, 3-Trihydroxypropyl) Dihydropteridine Triphosphate 7, 8-8, 9-Dihydrolase, EC 3.5.4.16
   7,8-dihydroneopterin 3-triphosphate(4-) + H2O → 2,5-Diamino-6-(5-triphosphoryl-3,4-trihydroxy-2-oxopentyl)- amino-4-oxopyrimidine  (cytoplasm)
   Genes: FC84_RS07655

Genes: FC84_RS02570, FC84_RS08175, FC84_RS00925, FC84_RS01575, FC84_RS02830, FC84_RS07375, FC84_RS01665, FC84_RS07655